# Starch and sucrose metabolism - Tissierella sp. MB52-C2
KEGG pathway tiz00500
Organism: Tissierella sp. MB52-C2 (Prokaryotes > Bacteria > other Bacillota > Tissierella)
Derived from the reference map by orthology, which does not show that the pathway is active here.
Class: Metabolism > Carbohydrate metabolism

Reactions
  D-Glucose 1-phosphate <=> D-Glucose 6-phosphate (R08639, EC 5.4.2.2). Catalysed by phosphoglucomutase: RBU61_04435.
  D-Glucose => D-Glucose 6-phosphate. ATP + D-Glucose <=> ADP + D-Glucose 6-phosphate (R00299, EC 2.7.1.2). Catalysed by glucokinase: RBU61_02120.
  D-Glucose 6-phosphate <=> D-Fructose 6-phosphate (R00771, EC 5.3.1.9). Catalysed by glucose-6-phosphate isomerase: RBU61_14805.
  Cellobiose => 6-Phospho-beta-D-glucosyl-(1,4)-D-glucose. Protein N(pi)-phospho-L-histidine + Cellobiose <=> Protein histidine + 6-Phospho-beta-D-glucosyl-(1,4)-D-glucose (R11172, EC 2.7.1.205). Catalysed by cellobiose PTS system EIIA component: RBU61_01920; cellobiose PTS system EIIB component: RBU61_01910; cellobiose PTS system EIIC component: RBU61_01915.
